Pathway: D-Amino acid metabolism - Luteibacter aegosomatissinici
KEGG pathway laeo00470
Organism: Luteibacter aegosomatissinici (Prokaryotes > Bacteria > other Gammaproteobacteria > Luteibacter)
Genes are placed on KEGG's reference pathway by orthology. The organism may not use every step.
Only part of this genome's gene assignments is listed here.
Class: Metabolism > Metabolism of other amino acids

## Reactions
L-Alanine <=> D-Alanine (R00401, EC 5.1.1.1). Catalysed by alanine racemase: alr (L2Y97_15590).
D-Alanine => D-Alanyl-D-alanine. ATP + 2 D-Alanine <=> ADP + Orthophosphate + D-Alanyl-D-alanine (R01150, EC 6.3.2.4). Catalysed by D-alanine-D-alanine ligase: L2Y97_18490.
N-Acetyl-D-glutamate <=> N-Acetyl-L-glutamate (R13097, EC 5.1.1.25). Catalysed by L-Ala-D/L-Glu epimerase / N-acetyl-D-glutamate racemase: L2Y97_18220.
LL-2,6-Diaminoheptanedioate <=> meso-2,6-Diaminoheptanedioate (R02735, EC 5.1.1.7). Catalysed by diaminopimelate epimerase: dapF (L2Y97_22185).
meso-2,6-Diaminoheptanedioate => L-Lysine. meso-2,6-Diaminoheptanedioate <=> L-Lysine + CO2 (R00451, EC 4.1.1.20). Catalysed by bifunctional diaminopimelate decarboxylase / aspartate kinase: L2Y97_17615.
